Organism: Pannonibacter phragmitetus. Proteins placed by automatic annotation (unreviewed entries).

Member: glucuronate isomerase (EC 5.3.1.12). Genes: uxaC (APZ00_04345, A0A0U3PBW2)
  D-glucuronate = D-fructuronate [RHEA:13049]
  aldehydo-D-galacturonate = keto-D-tagaturonate [RHEA:27702]
Member: mannonate dehydratase (EC 4.2.1.8). Genes: APZ00_25010 (A0A0U3FVS3), uxuA (APZ00_12810, A0A0U3PJW5), uxuA (APZ00_24170, A0A0U3QCX9)
  D-mannonate = 2-dehydro-3-deoxy-D-gluconate + H2O [RHEA:20097]

Pathway: pentose and glucuronate interconversion (carbohydrate metabolism) in Pannonibacter phragmitetus.
